A KEGG organism pathway
Organism: Pyricularia pennisetigena (Eukaryotes > Fungi > Ascomycetes > Sordariomycetes)
The steps and any description are KEGG's general ones. This genome's genes are matched to them by orthology.

## Reaction sequence 1
1) Pectin => Pectate. Pectin + n H2O <=> n Methanol + Pectate (R02362, EC 3.1.1.11). Catalysed by pectinesterase: PpBr36_08539.
2) Pectate => Digalacturonate. Pectate + H2O <=> Digalacturonate + Pectate (R02360, EC 3.2.1.15). Catalysed by polygalacturonase: PpBr36_00615.
3) Digalacturonate => D-Galacturonate. Digalacturonate + H2O <=> 2 D-Galacturonate (R07413, EC 3.2.1.67). Catalysed by galacturan 1,4-alpha-galacturonidase: PpBr36_04986, PpBr36_09535.

## Reaction sequence 2 (genes listed for only part of it)
1) D-Galacturonate => L-Galactonate. L-Galactonate + NADP+ <=> D-Galacturonate + NADPH + H+ (R07676, EC 1.1.1.365, 1.1.1.-). Catalysed by D-galacturonate reductase: PpBr36_02374; D-galacturonate reductase: PpBr36_09319. Alternatively: L-Galactonate + NAD+ <=> D-Galacturonate + NADH + H+ (R10565, EC 1.1.1.-). Catalysed by D-galacturonate reductase: PpBr36_02374.
2) L-Galactonate => 2-Dehydro-3-deoxy-L-galactonate. L-Galactonate <=> 2-Dehydro-3-deoxy-L-galactonate + H2O (R10532, EC 4.2.1.146). Catalysed by L-galactonate dehydratase: PpBr36_00810.
3) 2-Dehydro-3-deoxy-L-galactonate => L-Glyceraldehyde. 2-Dehydro-3-deoxy-L-galactonate <=> Pyruvate + L-Glyceraldehyde (R10550, EC 4.1.2.54). Catalysed by L-threo-3-deoxy-hexylosonate aldolase: PpBr36_02373.
4) L-Glyceraldehyde => Glycerol. Reaction R10563. No gene is listed for this step.

## Further reactions
- D-Glucuronate <=> L-Gulonate. L-Gulonate + NADP+ <=> D-Glucuronate + NADPH + H+ (R01481, EC 1.1.1.2). Catalysed by alcohol dehydrogenase (NADP+): PpBr36_06083, PpBr36_08910, PpBr36_08917.
- L-Xylulose <=> Xylitol. Xylitol + NADP+ <=> L-Xylulose + NADPH + H+ (R01904, EC 1.1.1.10). Catalysed by L-xylulose reductase: PpBr36_02408, PpBr36_04192, PpBr36_06954; L-xylulose reductase: PpBr36_02364.
- Xylitol <=> D-Xylulose. Xylitol + NAD+ <=> D-Xylulose + NADH + H+ (R01896, EC 1.1.1.9). Catalysed by D-xylulose reductase: PpBr36_00672.
- D-Xylulose <=> D-Xylulose 5-phosphate. ATP + D-Xylulose <=> ADP + D-Xylulose 5-phosphate (R01639, EC 2.7.1.17). Catalysed by xylulokinase: PpBr36_05882.
- D-Glucose 1-phosphate => UDP-glucose. UTP + D-Glucose 1-phosphate <=> Diphosphate + UDP-glucose (R00289, EC 2.7.7.9). Catalysed by UTP--glucose-1-phosphate uridylyltransferase: PpBr36_01149.
- Xylitol <=> D-Xylose. Xylitol + NADP+ <=> D-Xylose + NADPH + H+ (R01431, EC 1.1.1.307, 1.1.1.431). Catalysed by D-xylose reductase: PpBr36_00917, PpBr36_05674.
- D-Xylose => D-Xylonolactone. D-Xylose + NADP+ <=> D-Xylonolactone + NADPH + H+ (R01430, EC 1.1.1.179). Catalysed by D-xylose 1-dehydrogenase (NADP+, D-xylono-1,5-lactone-forming): PpBr36_10818.
- D-Xylose => Xylitol. Xylitol + NAD+ <=> D-Xylose + NADH + H+ (R09477, EC 1.1.1.307, 1.1.1.430). Catalysed by D-xylose reductase: PpBr36_00917, PpBr36_05674.
- Pectate => D-Galacturonate. Pectate + H2O <=> D-Galacturonate + Pectate (R01982, EC 3.2.1.15, 3.2.1.67). Catalysed by polygalacturonase: PpBr36_00615; galacturan 1,4-alpha-galacturonidase: PpBr36_04986, PpBr36_09535.
- Pectate => 4-(4-Deoxy-alpha-D-gluc-4-enuronosyl)-D-galacturonate. Pectate <=> 4-(4-Deoxy-alpha-D-gluc-4-enuronosyl)-D-galacturonate + Pectate (R02361, EC 4.2.2.2). Catalysed by pectate lyase: PpBr36_02472, PpBr36_04794; pectate lyase: PpBr36_02697.
- D-Ribulose 5-phosphate <=> D-Xylulose 5-phosphate (R01529, EC 5.1.3.1). Catalysed by ribulose-phosphate 3-epimerase: PpBr36_08634.
- D-Ribulose <=> D-Ribulose 5-phosphate. ATP + D-Ribulose <=> ADP + D-Ribulose 5-phosphate (R01526, EC 2.7.1.47). Catalysed by D-ribulokinase: PpBr36_10851.
- L-Arabitol <=> L-Xylulose. L-Arabitol + NAD+ <=> L-Xylulose + NADH + H+ (R01903, EC 1.1.1.12). Catalysed by L-arabinitol 4-dehydrogenase: PpBr36_00731.
- D-Arabitol <=> D-Xylulose. D-Arabitol + NADP+ <=> D-Xylulose + NADPH + H+ (R07143, EC 1.1.1.287). Catalysed by D-arabinitol dehydrogenase (NADP+): PpBr36_08024.
- D-Arabitol <=> D-Ribulose. D-Arabitol + NADP+ <=> D-Ribulose + NADPH + H+ (R07144, EC 1.1.1.287). Catalysed by D-arabinitol dehydrogenase (NADP+): PpBr36_08024.

The pathway described above: Pentose and glucuronate interconversions - Pyricularia pennisetigena
KEGG pathway ppei00040
Class: Metabolism > Carbohydrate metabolism

## Modules complete in this genome
- Pectin degradation (M00081)
